MapMan bin: Protein modification > acetylation > NatC N-terminal acetylase complex > auxiliary component NAA38
Species: Lotus japonicus
Database: MapMan bin assignment (MapMan store resource 543)
Identifier: 18.2.3.3
Parent bin: Protein modification > acetylation > NatC N-terminal acetylase complex

Genes assigned to this bin (1):
- lotjagi6g1v0311100
